Organism: Scardovia inopinata F0304. Proteins placed by automatic annotation (unreviewed entries).

Member: UDP-glucose 4-epimerase (EC 5.1.3.2). Genes: HMPREF9020_00503 (W5IIN9)
  UDP-alpha-D-glucose = UDP-alpha-D-galactose [RHEA:22168]
Other members. Genes: HMPREF9020_01357 (W5IH10)

Pathway: galactose metabolism (carbohydrate metabolism) in Scardovia inopinata F0304.
